One subsystem of Gut microbiome atlas model msp_0643, a genome-scale metabolic model of unclassified Clostridiales 5 (metagenomic species pangenome msp_0643): 15 reactions.
The model file names no subsystems; reactions are grouped by the subsystem or pathway that their identifiers have in BiGG, VMH, KEGG or MetaCyc, so a group may be only a fragment of its pathway.

1. 5,6,7,8-Tetrahydrofolate:NAD+ oxidoreductase, EC 1.5.1.3
   NADH + H+ + Dihydrofolate → NAD + Tetrahydrofolate  (cytosol)

2. Formate:tetrahydrofolate ligase (ADP-forming), EC 3.5.4.9, 6.3.4.3
   ATP + Formate + Tetrahydrofolate → ADP + Phosphate + 10-Formyltetrahydrofolate  (cytosol)

3. 5,10-Methenyltetrahydrofolate 5-hydrolase(decyclizing), EC 3.5.4.9, 6.3.4.3
   H2O + 5-10-Methenyltetrahydrofolate ⇌ H+ + 10-Formyltetrahydrofolate  (cytosol)

4. 10-Formyltetrahydrofolate:L-methionyl-tRNA N-formyltransferase, EC 2.1.2.9
   10-Formyltetrahydrofolate + L-Methionyl-tRNA → H+ + Tetrahydrofolate + N-Formylmethionyl-tRNA  (cytosol)

5. dihydrofolate reductase, EC 1.5.1.3
   2 NADP + Tetrahydrofolate → 2 NADPH + 2 H+ + Folate  (cytosol)

6. 5,6,7,8-Tetrahydrofolate:NAD+ oxidoreductase, EC 1.5.1.3
   2 NAD + Tetrahydrofolate ⇌ 2 NADH + 2 H+ + Folate  (cytosol)

7. 5,6,7,8-Tetrahydrofolate:NADP+ oxidoreductase, EC 1.5.1.3
   NADPH + H+ + Dihydrofolate → NADP + Tetrahydrofolate  (cytosol)

8. 5,10-methylenetetrahydrofolate:NADP+ oxidoreductase, EC 1.5.1.5
   NADP + 5-10-Methylenetetrahydrofolate ⇌ NADPH + 5-10-Methenyltetrahydrofolate  (cytosol)

9. rxn03005, EC 2.1.2.2
   H2O + 5-10-Methenyltetrahydrofolate + GAR → 2 H+ + Tetrahydrofolate + N-Formyl-GAR  (cytosol)

10. 5-methyltetrahydrofolate:NADP+ oxidoreductase, EC 1.5.1.20, 1.7.99.5
   NADPH + H+ + 5-10-Methylenetetrahydrofolate → NADP + 5-Methyltetrahydrofolate  (cytosol)

11. Dihydrofolate:NAD+ oxidoreductase, EC 1.5.1.3
   NAD + Dihydrofolate → NADH + H+ + Folate  (cytosol)

12. Dihydrofolate:NADP+ oxidoreductase, EC 1.5.1.3
   NADP + Dihydrofolate → NADPH + H+ + Folate  (cytosol)

13. 5-Formyltetrahydrofolate cyclo-ligase (ADP-forming), EC 6.3.3.2
   ATP + 5-Formyltetrahydrofolate → ADP + Phosphate + 5-10-Methenyltetrahydrofolate  (cytosol)

14. 5-Formiminotetrahydrofolate ammonia-lyase (cyclizing), EC 4.3.1.4
   2 H+ + 5-Formiminotetrahydrofolate → NH3 + 5-10-Methenyltetrahydrofolate  (cytosol)

15. 5-methyltetrahydrofolate:NAD+ oxidoreductase, EC 1.5.1.20
   NADH + H+ + 5-10-Methylenetetrahydrofolate → NAD + 5-Methyltetrahydrofolate  (cytosol)

Subsystem: One carbon pool by folate